A KEGG organism pathway
Organism: Comamonas kerstersii (Prokaryotes > Bacteria > Betaproteobacteria > Comamonas)
Derived from the reference map by orthology, which does not show that the pathway is active here.

[Genes]
  B5M06_03420: 5-formyltetrahydrofolate cyclo-ligase [K01934; EC 6.3.3.2]
  B5M06_11110: dihydrofolate reductase [K00287; EC 1.5.1.3]
  glyA (B5M06_11165): serine hydroxymethyltransferase [K00600; EC 2.1.2.1]
  B5M06_11115: thymidylate synthase [K00560; EC 2.1.1.45]
  B5M06_05335: methionine synthase [K00548; EC 2.1.1.13]
  B5M06_05490: 5-methyltetrahydrofolate--homocysteine methyltransferase [K00548; EC 2.1.1.13]

The pathway described above: Folate transport and metabolism - Comamonas kerstersii
KEGG pathway cke04981
Class: Organismal Systems > Digestive system
